Organism: Pseudooceanicola batsensis HTCC2597. Proteins placed by automatic annotation (unreviewed entries).

Member: tRNA (guanine(46)-N(7))-methyltransferase (EC 2.1.1.33). Genes: trmB (OB2597_14811, A3U2C4)
  guanosine(46) in tRNA + S-adenosyl-L-methionine = N(7)-methylguanosine(46) in tRNA + S-adenosyl-L-homocysteine [RHEA:42708]

Pathway: N(7)-methylguanine-tRNA biosynthesis (trna modification) in Pseudooceanicola batsensis HTCC2597.
